UDP-N-acetyl-alpha-D-glucosamine biosynthesis in Vibrio gazogenes DSM 21264 = NBRC 103151

Class: Nucleotide-sugar biosynthesis. Proteins placed by automatic annotation (unreviewed entries).

Sub-pathway: UDP-N-acetyl-alpha-D-glucosamine from N-acetyl-alpha-D-glucosamine 1-phosphate
Step 1 of 1: UDP-N-acetylglucosamine diphosphorylase (EC 2.7.7.23); glucosamine-1-phosphate N-acetyltransferase (EC 2.3.1.157). Genes: glmU (SAMN02745781_03904, A0A1M5GTN8)
  N-acetyl-alpha-D-glucosamine 1-phosphate + UTP + H(+) = UDP-N-acetyl-alpha-D-glucosamine + diphosphate [RHEA:13509]
  alpha-D-glucosamine 1-phosphate + acetyl-CoA = N-acetyl-alpha-D-glucosamine 1-phosphate + CoA + H(+) [RHEA:13725]
